Carbon fixation pathways in prokaryotes - Zymomonas mobilis subsp. mobilis CP4 = NRRL B-14023
KEGG pathway zmi00720
Organism: Zymomonas mobilis subsp. mobilis CP4 = NRRL B-14023 (Prokaryotes > Bacteria > Alphaproteobacteria > Zymomonas)
Derived from the reference map by orthology, which does not show that the pathway is active here.
Class: Metabolism > Energy metabolism

Reactions:
* Fumarate <=> (S)-Malate. (S)-Malate <=> Fumarate + H2O (R01082, EC 4.2.1.2). Catalysed by fumarate hydratase, class I: ZCP4_0043.
* Phosphoenolpyruvate => Oxaloacetate. Orthophosphate + Oxaloacetate <=> H2O + Phosphoenolpyruvate + CO2 (R00345, EC 4.1.1.31). Catalysed by phosphoenolpyruvate carboxylase: ZCP4_1651.

Other genes on the map:
* ZCP4_0711: succinate dehydrogenase subunit
